AGORA2 Aeromonas veronii AVNIH1: Biotin metabolism
Organism: Aeromonas veronii AVNIH1
5 reactions and 7 genes.

reaction | equation | compartment | EC | gene rule | PMID
8-amino-7-oxononanoate synthase | L-alanine + H+ + Pimeloyl-CoA <-> 8-Amino-7-oxononanoate + CO2 + CoA | cytosol | 2.3.1.47 | Aeromonas_veronii_AVNIH1__.RAST.CDS.1142 | -
adenosylmethionine-8-amino-7-oxononanoate transaminase | 8-Amino-7-oxononanoate + S-Adenosyl-L-methionine <-> S-Adenosyl-4-methylthio-2-oxobutanoate + 7,8-Diaminononanoate | cytosol | 2.6.1.62 | Aeromonas_veronii_AVNIH1__.RAST.CDS.1144 | -
dethiobiotin synthase | ATP + CO2 + 7,8-Diaminononanoate -> ADP + Dethiobiotin + 3 H+ + phosphate | cytosol | 6.3.3.3 | Aeromonas_veronii_AVNIH1__.RAST.CDS.1140 | -
Biotin synthase | S-Adenosyl-L-methionine + Dethiobiotin + Sulfur -> Biotin + 5-Deoxyadenosine + H+ + L-methionine | cytosol | 2.8.1.6 | Aeromonas_veronii_AVNIH1__.RAST.CDS.1143 | -
biotin-carboxyl-carrier-protein:carbon-dioxide ligase (ADP-forming) | Holocarboxylase (biotin covalent bound to Lys residue of apoC) + ATP + Bicarbonate -> ADP + Carboxybiotin-carboxyl-carrier protein + H+ + phosphate | cytosol | - | Aeromonas_veronii_AVNIH1__.RAST.CDS.2279 and unknown gene and Aeromonas_veronii_AVNIH1__.RAST.CDS.1754 and Aeromonas_veronii_AVNIH1__.RAST.CDS.1755 | -